RNA processing > organelle machinery > ribonuclease activities > endoribonuclease (YbeY)
Erigeron canadensis, MapMan bin assignment (PLAZA 5.0)

Identifier: 16.11.1.9
Parent bin: RNA processing > organelle machinery > ribonuclease activities

Genes assigned to this bin (1):
- ECA233G5497
